Organism: Streptomyces pacificus. Proteins placed by automatic annotation (unreviewed entries).

Sub-pathway: D-fructose 6-phosphate from N-acetylneuraminate
Step 5 of 5: glucosamine-6-phosphate deaminase (EC 3.5.99.6). Genes: nagB (SCWH03_38810, A0A6A0AZ09)
  alpha-D-glucosamine 6-phosphate + H2O = beta-D-fructose 6-phosphate + NH4(+) [RHEA:12172]

Pathway: N-acetylneuraminate degradation (amino-sugar metabolism) in Streptomyces pacificus.
